Organism: Tarenaya hassleriana
Source: MapMan bin assignment (PLAZA 5.0)

Regulatory factor (2):
THA.LOC104801155, THA.LOC104808326

Regulatory factor (6):
THA.LOC104824907, THA.LOC104817981, THA.LOC104817403, THA.LOC104804169, THA.LOC104825867, THA.LOC104802098

MapMan bin: Photosynthesis > photophosphorylation > photosystem II > photosynthetic acclimation > thylakoid grana stacking
Identifier: 1.1.1.5.4
Parent bin: Photosynthesis > photophosphorylation > photosystem II > photosynthetic acclimation
Child terms with annotated genes: Photosynthesis > photophosphorylation > photosystem II > photosynthetic acclimation > thylakoid grana stacking > regulatory factor (RIQ) (2); Photosynthesis > photophosphorylation > photosystem II > photosynthetic acclimation > thylakoid grana stacking > regulatory factor (CURT) (6)
